A KEGG organism pathway
Organism: Epinephelus fuscoguttatus (brown-marbled grouper) (Eukaryotes > Animals > Fishes > other Teleostei)
Derived from the reference map by orthology, which does not show that the pathway is active here.

Interactions and regulation (reference wiring, genes placed by orthology)
- Key: -> activation, -| inhibition, => induced expression, =| repressed expression, --- binding, -+- dissociation, ..> indirect effect, -/- lost interaction, ... state change.
- rspo1 group (rspo1, rspo2, rspo4, rspo3, 125896757 [RSPO3]) is linked to lgr4 group (lgr4, lgr6, 125882625 [LGR5], 125887848 [LGR5]) (relation type not given)
- rspo1 group -| 125898355 [RNF43]; znrf3
- znrf3 -| fzd2 group (fzd2, fzd3a, fzd4, fzd8a, fzd5, fzd1, fzd9b, fzd10, 125899043 [FZD3], 125902655 [FZD5_8], 125893426 [FZD6], 125884825 [FZD1_7], 125899647 [FZD1_7])
- fzd2 group ..> dvl2 group (dvl2, dvl1a, 125888324 [DVL], 125902178 [DVL])
- dvl2 group -| gsk3ba
- dvl2 group --- csnk2a4 group (csnk2a4, csnk2a2b, csnk2b, 125881111 [CSNK2A], 125893542 [CSNK2A], 125893950 [CSNK2B])
- gsk3ba --- 125893920 [FRAT2]
- gsk3ba -| ctnnb1/125904677 [CTNNB1] (phosphorylation)
- 125893920 [FRAT2] --- dvl2 group
- ctnnb1/125904677 [CTNNB1] -> tcf7 group (tcf7, tcf7l1b, tcf7l2, lef1, 125905690 [TCF7L1])
- tcf7 group => myca/125902294 [MYC]; jun/june/125902348 [JUN]; ccnd1 group (ccnd1, ccndx, ccnd2a, ccnd3, 125887563 [CCND1], 125882679 [CCND2]); ppardb
- 125898355 [RNF43] -| fzd2 group
- 125891611 [PORCN]/125892011 [PORCN] -> wnt2 group (wnt2, wnt2ba, wnt3, wnt3a, wnt4, wnt4b, wnt5b, wnt5a, wnt6b, wnt7ba, wnt7bb, wnt7ab, wnt7aa, wnt8b, wnt9b, wnt9a, wnt10b, wnt10a, wnt11, wnt16, wnt1, 125892393 [WNT2], 125894467 [WNT8], 125894475 [WNT8])
- wnt2 group -> fzd2 group; lrp6/lrp5
- lrp6/lrp5 --- fzd2 group
- dand5 -| wnt2 group
- notum1a/notum2/notum1b -| wnt2 group
- serpinf1 -| lrp6/lrp5
- sfrp1a group (sfrp1a, sfrp2, frzb, sfrp5) -| wnt2 group; fzd2 group
- cxxc4/125884282 [IDAX] -| dvl2 group
- prkacaa group (prkacaa, prkacab, prkacba, prkacbb) --- psen1
- prkacaa group -| gsk3ba
- prkacaa group phosphorylates ctnnb1/125904677 [CTNNB1]
- psen1 -> ctnnb1/125904677 [CTNNB1]
- csnk1a1 --- axin1 group (axin1, axin2, 125885675 [AXIN1], 125886544 [AXIN2]); ctnnb1/125904677 [CTNNB1]
- axin1 group --- csnk1e/125879914 [CSNK1E]; dvl2 group; gsk3ba; apc2/apc; ctnnb1/125904677 [CTNNB1]
- apc2/apc --- ctnnb1/125904677 [CTNNB1]; dvl2 group
- lzts2a/125880848 [LZTS2] -| ctnnb1/125904677 [CTNNB1]
- map3k7/125900956 [MAP3K7] phosphorylates nlk1/nlk2
- nlk1/nlk2 -| tcf7 group (phosphorylation)
- sirt1 -| ctnnb1/125904677 [CTNNB1]
- chd8 -| ctnnb1/125904677 [CTNNB1]
- ruvbl1 --- tcf7 group; ctnnb1/125904677 [CTNNB1]
- smad10a/smad4a/125889774 [SMAD4] -> tcf7 group
- ep300b group (ep300b, crebbpb, ep300a, crebbpa) --- tcf7 group
- dkk2/125883719 [DKK1_2_4]/125903280 [DKK1_2_4] -| lrp6/lrp5
- sost -| lrp6/lrp5
- bambia -> lrp6/lrp5; fzd2 group (binding/association)
- bambia -> dvl2 group
- apcdd1l/125902627 [APCDD1] -| wnt2 group; lrp6/lrp5
- nkd2b/nkd1 -> dvl2 group
- nkd2b/nkd1 -| dvl2 group
- dvl2 group ..> rac2 group (rac2, rac3b, 125879037 [RAC1], 125880551 [RAC1])
- dvl2 group --- 125884212 [VANGL] group (125884212 [VANGL], 125884927 [VANGL], 125900010 [VANGL], 125901982 [VANGL]); prickle1b group (prickle1b, prickle1a, prickle2b, prickle3, 125891337 [PRICKLE])
- prickle1b group --- 125884212 [VANGL] group
- rac2 group -> mapk8b group (mapk8b, mapk9, mapk8a, mapk10)
- senp2 -| dvl2 group
- tp53 ..> siah1
- siah1 --- cacybp; ctnnb1/125904677 [CTNNB1]
- cacybp --- skp1
- skp1 --- tbl1xr1a/tbl1x/tbl1xr1b
- tbl1xr1a/tbl1x/tbl1xr1b --- apc2/apc
- tbl1xr1a/tbl1x/tbl1xr1b ubiquitinates ctnnb1/125904677 [CTNNB1]
- apc2/apc --- skp1
- fbxw11a ubiquitinates ctnnb1/125904677 [CTNNB1]
- fbxw11a --- skp1
- skp1 --- 125881497 [CUL1]
- 125881497 [CUL1] --- rbx1
- ctnnbip1 -| ctnnb1/125904677 [CTNNB1]
- sox17 -| tcf7 group
- ctbp1 group (ctbp1, ctbp2a, 125881075 [CTBP], 125894461 [CTBP]) -| tcf7 group
- tle3a group (tle3a, tle2a, tle2b, tle3b, 125889766 [GRO], 125890692 [GRO]) -| tcf7 group
- ctnnd2a/ctnnd2b -| tcf7 group
- rhoab group (rhoab, rhoaa, rhoca, 125892412 [RHOA], 125892415 [RHOA], 125895812 [RHOA]) ..> mapk8b group
- rhoab group -+- daam1a/daam2/125896769 [DAAM]
- rhoab group -> rock2a/125896997 [ROCK2]
- daam1a/daam2/125896769 [DAAM] --- dvl2 group
- wnt11 -> fzd2 group
- fzd2 group --- gpc4; ror1/ror2; ryk
- invs --- dvl2 group
- wnt5b/wnt5a -> fzd2 group
- fzd2 group ..> plcb3 group (plcb3, plcb1l, plcb2, 125897181 [PLCB], 125903538 [PLCB])
- plcb3 group is linked to camk2d1 group (camk2d1, camk2d2, camk2b1, camk2a, camk2g2, camk2b2, 125881099 [CAMK2]), ppp3cca group (ppp3cca, ppp3cb, ppp3ca, ppp3ccb, ppp3r1b, 125884025 [PPP3C], 125903134 [PPP3R]) and prkcab group (prkcab, prkcaa, prkcg, 125878776 [PRKCB], 125885732 [PRKCB]) via Calcium cation
- ppp3cca group dephosphorylates nfatc1 group (nfatc1, nfatc2a, nfatc3a, nfatc4, 125893444 [NFATC1], 125894473 [NFATC2], 125887738 [NFATC3])

Genes
- 125878776: classical protein kinase C beta type [K19662; EC 2.7.11.13]
- ep300b (125878921): histone acetyltransferase p300 isoform X1 [K04498; EC 2.3.1.48]
- crebbpb (125878941): CREB binding protein b isoform X1 [K04498; EC 2.3.1.48]
- 125879037: Ras-related C3 botulinum toxin substrate 1 [K04392]
- rbx1 (125879233): E3 ubiquitin-protein ligase RBX1 [K03868; EC 2.3.2.32]
- fzd2 (125879356): frizzled-2 [K02235]
- axin1 (125879444): axin-1 isoform X1 [K02157]
- ccndx (125879559): cyclin Dx [K10151]
- nlk1 (125879604): nemo-like kinase, type 1 [K04468; EC 2.7.11.24]
- prkacaa (125879778): protein kinase, cAMP-dependent, catalytic, alpha, genome duplicate a isoform X1 [K04345; EC 2.7.11.11]
- 125879914: casein kinase 1, epsilon [K08960; EC 2.7.11.1]
- notum1a (125879996): palmitoleoyl-protein carboxylesterase notum1a [K19882; EC 3.1.1.98]
- wnt9b (125880028): protein Wnt-9b [K01064]
- axin2 (125880130): axin-2 [K04385]
- prkcab (125880136): protein kinase C alpha type isoform X1 [K02677; EC 2.7.11.13]
- tcf7l2 (125880423): transcription factor 7-like 2 isoform X1 [K04491]
- ep300a (125880439): histone acetyltransferase p300 isoform X1 [K04498; EC 2.3.1.48]
- mapk8b (125880486): LOW QUALITY PROTEIN: mitogen-activated protein kinase 8 [K04440; EC 2.7.11.24]
- csnk1e (125880489): casein kinase I [K08960; EC 2.7.11.1]
- 125880551: Ras-related C3 botulinum toxin substrate 1 [K04392]
- 125880698: mothers against decapentaplegic homolog 3 [K23605]
- cby1 (125880790): protein chibby homolog 1 isoform X1 [K23402]
- 125880848: leucine zipper putative tumor suppressor 2 [K26471]
- rac3b (125881024): ras-related C3 botulinum toxin substrate 3b [K07861]
- 125881075: C-terminal binding protein [K04496; EC 1.1.1.428]
- 125881099: calcium/calmodulin-dependent protein kinase (CaM kinase) II [K04515; EC 2.7.11.17]
- 125881111: casein kinase II subunit alpha'-like [K03097; EC 2.7.11.1]
- wnt3 (125881342): proto-oncogene Wnt-3 [K00312]
- sost (125881349): sclerostin [K16834]
- 125881497: cullin 1 [K03347]
- bambia (125881581): BMP and activin membrane-bound inhibitor (Xenopus laevis) homolog a [K10162]
- ctnnd2a (125881842): catenin delta-2 isoform X1 [K23491]
- sox17 (125881917): transcription factor SOX-17 [K04495]
- fzd8a (125882074): frizzled-8a [K02375]
- myca (125882091): transcriptional regulator Myc-A [K04377]
- prickle1b (125882560): prickle-like protein 1b isoform X1 [K04511]
- 125882625: leucine-rich repeat-containing G protein-coupled receptor 5 [K04308]
- 125882679: G1/S-specific cyclin-D2 [K10151]
- lrp6 (125882712): low-density lipoprotein receptor-related protein 6 [K03068]
- wnt7ba (125882763): protein Wnt-7b [K00572]
- wnt16 (125882773): protein Wnt-16 [K01558]
- wnt5b (125882790): protein Wnt-5b isoform X1 [K00444]
- plcb3 (125883527): 1-phosphatidylinositol 4,5-bisphosphate phosphodiesterase beta-3 [K05858; EC 3.1.4.11]
- dvl2 (125883636): segment polarity protein dishevelled homolog DVL-2 [K02353]
- 125883719: dickkopf 1/2/4 [K02165]
- crebbpa (125883731): CREB-binding protein isoform X1 [K04498; EC 2.3.1.48]
- prkcaa (125883763): protein kinase C, alpha, a isoform X1 [K02677; EC 2.7.11.13]
- tp53 (125883865): cellular tumor antigen p53 [K04451]
- dand5 (125883920): DAN domain family member 5 [K01645]
- 125884025: serine/threonine-protein phosphatase 2B catalytic subunit [K04348; EC 3.1.3.16]
- camk2d1 (125884080): calcium/calmodulin-dependent protein kinase type II delta 1 chain isoform X1 [K04515; EC 2.7.11.17]
- 125884212: vang-like [K04510]
- 125884282: DNA N6-methyl adenine demethylase-like [K03344]
- lef1 (125884388): lymphoid enhancer-binding factor 1 isoform X1 [K04492]
- 125884825: frizzled 1/7 [K02432]
- 125884927: vang-like [K04510]
- cxxc4 (125885387): CXXC-type zinc finger protein 4 [K03344]
- prkacab (125885389): cAMP-dependent protein kinase catalytic subunit alpha [K04345; EC 2.7.11.11]
- rac2 (125885446): ras-related C3 botulinum toxin substrate 2 [K07860]
- dkk2 (125885563): dickkopf-related protein 2 [K02165]
- 125885675: axin 1 [K02157]
- 125885732: classical protein kinase C beta type [K19662; EC 2.7.11.13]
- csnk2a4 (125885777): casein kinase II subunit alpha [K03097; EC 2.7.11.1]
- notum2 (125885834): carboxylesterase notum2 [K19882; EC 3.1.1.98]
- notum1b (125885903): inactive palmitoleoyl-protein carboxylesterase notum1b [K19882; EC 3.1.1.98]
- ruvbl1 (125886374): ruvB-like 1 [K04499; EC 5.6.2.4]
- ppp3r1b (125886389): calcineurin subunit B type 1b [K06268]
- camk2d2 (125886460): calcium/calmodulin-dependent protein kinase type II delta 2 chain isoform X1 [K04515; EC 2.7.11.17]
- sfrp2 (125886506): secreted frizzled-related protein 2 [K02176]
- 125886544: axin 2 [K04385]
- wnt2 (125886756): protein Wnt-2 [K00182]
- ccnd2a (125886786): G1/S-specific cyclin-D2a isoform X1 [K10151]
- wnt7bb (125886891): protein Wnt-7b isoform X1 [K00572]
- tle3a (125887378): transducin-like enhancer protein 3-A [K04497]
- lrp5 (125887521): low-density lipoprotein receptor-related protein 5 isoform X1 [K03068]
- 125887563: G1/S-specific cyclin-D1 [K04503]
- smad3b (125887698): mothers against decapentaplegic homolog 3b [K23605]
- siah1 (125887708): E3 ubiquitin-protein ligase Siah1 isoform X1 [K04506; EC 2.3.2.27]
- 125887738: nuclear factor of activated T-cells, cytoplasmic 3-like [K17333]
- prickle1a (125887750): prickle-like protein 1a [K04511]
- csnk2a2b (125887766): casein kinase II subunit alpha' isoform X1 [K03097; EC 2.7.11.1]
- 125887848: leucine-rich repeat-containing G protein-coupled receptor 5 [K04308]
- 125888324: segment polarity protein dishevelled [K02353]
- fzd9b (125888544): frizzled-9b [K02842]
- fzd4 (125888882): frizzled-4 [K02354]
- nlk2 (125889086): serine/threonine-protein kinase NLK isoform X1 [K04468; EC 2.7.11.24]
- 125889766: groucho [K04497]
- 125889774: mothers against decapentaplegic homolog 4 [K04501]
- ppp3cca (125890002): protein phosphatase 3, catalytic subunit, gamma isozyme, a isoform X1 [K04348; EC 3.1.3.16]
- sfrp1a (125890007): secreted frizzled-related protein 1a [K02166]
- znrf3 (125890072): E3 ubiquitin-protein ligase znrf3 isoform X1 [K16273; EC 2.3.2.27]
- camk2b1 (125890079): calcium/calmodulin-dependent protein kinase (CaM kinase) II beta 1 isoform X1 [K04515; EC 2.7.11.17]
- tcf7l1b (125890368): transcription factor 7-like 1-B isoform X1 [K04490]
- fzd10 (125890441): frizzled-10 [K02842]
- 125890692: groucho [K04497]
- wnt4 (125890996): protein Wnt-4a [K00408]
- rhoab (125891135): rho-related GTP-binding protein RhoA-B [K04513]
- ppardb (125891147): peroxisome proliferator-activated receptor delta b [K04504]
- prickle2b (125891174): prickle-like protein 2b [K04511]
- 125891337: prickle [K04511]
- 125891611: O-palmitoleoyl transferase [K00181; EC 2.3.1.250]
- wnt10b (125891680): protein Wnt-10b isoform X1 [K01357]
- wnt1 (125891681): protein Wnt-1 [K03209]
- wnt5a (125891814): protein Wnt-5a [K00444]
- nfatc2a (125891827): nuclear factor of activated T-cells, cytoplasmic 2 isoform X1 [K17332]
- 125892011: O-palmitoleoyl transferase [K00181; EC 2.3.1.250]
- rhoaa (125892051): rho-related GTP-binding protein RhoA-A [K04513]
- prickle3 (125892131): prickle planar cell polarity protein 3 isoform X1 [K04511]
- ctnnbip1 (125892147): beta-catenin-interacting protein 1 [K04493]
- wnt7ab (125892232): wingless-type MMTV integration site family, member 7 [K00572]
- dvl1a (125892333): segment polarity protein dishevelled homolog DVL-1 isoform X1 [K02353]
- lgr6 (125892378): leucine-rich repeat-containing G protein-coupled receptor 6 [K08399]
- 125892393: wingless-type MMTV integration site family, member 2 [K00182]
- 125892412: Ras homolog gene family, member A [K04513]
- 125892415: Ras homolog gene family, member A [K04513]
- wnt7aa (125892558): wingless-type MMTV integration site family, member 7Aa [K00572]
- rspo1 (125892791): R-spondin-1 [K19471]
- ctnnb1 (125893065): catenin beta-1 [K02105]
- wnt4b (125893145): wingless-type MMTV integration site family, member 4b [K00408]
- fzd1 (125893391): frizzled-1 [K02432]
- 125893426: frizzled 6 [K02376]
- 125893444: nuclear factor of activated T-cells, cytoplasmic 1-like isoform X1 [K04446]
- rspo2 (125893447): R-spondin-2 [K23097]
- 125893542: casein kinase II subunit alpha-like [K03097; EC 2.7.11.1]
- prkcg (125893640): protein kinase C alpha type [K19663; EC 2.7.11.13]
- invs (125893659): inversin isoform X1 [K19626]
- rspo3 (125893666): R-spondin-3 isoform X1 [K23098]
- nkd2b (125893806): protein naked cuticle homolog 2-like isoform X1 [K03213]
- 125893920: frequently rearranged in advanced T-cell lymphomas 2 [K03096]
- 125893950: casein kinase II subunit beta [K03115]
- ctbp1 (125894159): C-terminal-binding protein 1 isoform X1 [K04496; EC 1.1.1.428]
- gpc4 (125894270): glypican-4 [K08110]
- ppp3cb (125894271): serine/threonine-protein phosphatase 2B catalytic subunit beta isoform isoform X1 [K04348; EC 3.1.3.16]
- fbxw11a (125894362): F-box and WD repeat domain-containing 11-A isoform X1 [K03362]
- 125894461: C-terminal binding protein [K04496; EC 1.1.1.428]
- 125894467: wingless-type MMTV integration site family, member 8 [K00714]
- 125894473: nuclear factor of activated T-cells, cytoplasmic 2-like [K17332]
- 125894475: wingless-type MMTV integration site family, member 8 [K00714]
- mapk9 (125894559): mitogen-activated protein kinase 9 [K04440; EC 2.7.11.24]
- csnk1a1 (125894697): casein kinase I isoform X1 [K08957; EC 2.7.11.1]
- ryk (125895298): tyrosine-protein kinase RYK isoform X1 [K05128; EC 2.7.10.1]
- prkacba (125895468): protein kinase, cAMP-dependent, catalytic, beta a isoform X1 [K04345; EC 2.7.11.11]
- 125895812: Ras homolog gene family, member A [K04513]
- tbl1xr1a (125895879): F-box-like/WD repeat-containing protein TBL1XR1a [K04508]
- apcdd1l (125895900): protein APCDD1-like [K25812]
- jun (125895951): transcription factor AP-1 [K04448]
- apc2 (125895969): adenomatous polyposis coli protein 2 [K02085]
- wnt2ba (125895977): wingless-type MMTV integration site family, member 2Ba [K00182]
- ror1 (125896114): inactive tyrosine-protein kinase transmembrane receptor ROR1 isoform X1 [K05122; EC 2.7.10.1]
- tle2a (125896277): transducin-like enhancer protein 2a isoform X1 [K04497]
- tle2b (125896278): transducin-like enhancer protein 4 isoform X1 [K04497]
- 125896757: R-spondin 3 [K23098]
- 125896769: dishevelled associated activator of morphogenesis [K04512]
- 125896997: Rho-associated protein kinase 2 [K17388; EC 2.7.11.39]
- 125897181: phosphatidylinositol phospholipase C, beta [K05858; EC 3.1.4.11]
- plcb1l (125897182): phosphatidylinositol phospholipase C, beta [K05858; EC 3.1.4.11]
- map3k7 (125897250): mitogen-activated protein kinase kinase kinase 7 isoform X1 [K04427; EC 2.7.11.25]
- fzd3a (125897444): frizzled-3a [K02329]
- ppp3ca (125898218): serine/threonine-protein phosphatase 2B catalytic subunit alpha isoform isoform X1 [K04348; EC 3.1.3.16]
- 125898355: E3 ubiquitin-protein ligase RNF43 [K15694; EC 2.3.2.27]
- camk2a (125898754): calcium/calmodulin-dependent protein kinase type II subunit alpha isoform X1 [K04515; EC 2.7.11.17]
- serpinf1 (125898764): pigment epithelium-derived factor [K19614]
- tcf7 (125898881): transcription factor 7 isoform X1 [K02620]
- skp1 (125898884): S-phase kinase-associated protein 1 [K03094]
- wnt11 (125899028): protein Wnt-11 [K01384]
- 125899043: frizzled 3 [K02329]
- frzb (125899251): secreted frizzled-related protein 3 [K25481]
- fzd5 (125899414): frizzled-5 [K02375]
- 125899647: frizzled 1/7 [K02432]
- tbl1x (125899836): F-box-like/WD repeat-containing protein TBL1X [K04508]
- wnt10a (125899938): protein Wnt-10a [K01357]
- wnt6b (125899940): protein Wnt-6 [K00445]
- 125900010: vang-like [K04510]
- gsk3ba (125900028): glycogen synthase kinase-3 beta isoform X1 [K03083; EC 2.7.11.26]
- lgr4 (125900535): leucine-rich repeat-containing G-protein coupled receptor 4 [K04309]
- senp2 (125900905): sentrin-specific protease 2 isoform X1 [K03345; EC 3.4.22.68]
- psen1 (125900918): presenilin-1 [K04505; EC 3.4.23.-]
- ccdc88c (125900925): protein Daple isoform X1 [K25811]
- daam1a (125900936): disheveled-associated activator of morphogenesis 1 [K04512]
- 125900956: mitogen-activated protein kinase kinase kinase 7 [K04427; EC 2.7.11.25]
- rock2a (125901258): rho-associated protein kinase 2 isoform X1 [K17388; EC 2.7.11.39]
- daam2 (125901272): disheveled-associated activator of morphogenesis 2 isoform X1 [K04512]
- plcb2 (125901307): 1-phosphatidylinositol 4,5-bisphosphate phosphodiesterase beta-2 [K05858; EC 3.1.4.11]
- tle3b (125901363): transducin-like enhancer protein 3-B isoform X1 [K04497]
- nfatc3a (125901405): nuclear factor of activated T-cells, cytoplasmic 3 isoform X1 [K17333]
- wnt9a (125901754): protein Wnt-9a [K01064]
- wnt3a (125901763): protein Wnt-3a [K00312]
- chd8 (125901809): chromodomain-helicase-DNA-binding protein 8 isoform X1 [K04494; EC 5.6.2.-]
- 125901982: vang-like [K04510]
- 125902178: segment polarity protein dishevelled [K02353]
- prkacbb (125902200): protein kinase, cAMP-dependent, catalytic, beta b [K04345; EC 2.7.11.11]
- ctnnd2b (125902209): catenin delta-2b isoform X1 [K23491]
- tbl1xr1b (125902227): F-box-like/WD repeat-containing protein TBL1XR1b [K04508]
- 125902294: transcriptional regulator Myc-B-like [K04377]
- 125902348: transcription factor Jun-like [K04448]
- nfatc4 (125902444): nuclear factor of activated T-cells, cytoplasmic 4 [K17334]
- cacybp (125902488): calcyclin binding protein [K04507]
- 125902627: protein APCDD1 [K25812]
- 125902655: frizzled 5/8 [K02375]
- ccnd1 (125902738): G1/S-specific cyclin-D1 [K04503]
- mapk8a (125903016): mitogen-activated protein kinase 8 isoform X1 [K04440; EC 2.7.11.24]
- rspo4 (125903126): R-spondin-4 [K23097]
- 125903134: serine/threonine-protein phosphatase 2B regulatory subunit [K06268]
- sfrp5 (125903168): secreted frizzled-related protein 5 [K02222]
- 125903280: dickkopf 1/2/4 [K02165]
- lzts2a (125903384): leucine zipper putative tumor suppressor 2a [K26471]
- wnt8b (125903521): protein Wnt-8b [K00714]
- 125903538: phosphatidylinositol phospholipase C, beta [K05858; EC 3.1.4.11]
- ctbp2a (125903562): C-terminal-binding protein 2a isoform X1 [K04496; EC 1.1.1.428]
- sirt1 (125903879): NAD-dependent protein deacetylase sirtuin-1 [K11411; EC 2.3.1.286]
- camk2g2 (125904089): calcium/calmodulin-dependent protein kinase type II subunit gamma isoform X1 [K04515; EC 2.7.11.17]
- ccn4a (125904186): cellular communication network factor 4a [K22471]
- nkd1 (125904567): protein naked cuticle homolog 1 [K03213]
- rhoca (125904625): ras homolog family member Ca [K04513]
- nfatc1 (125904657): nuclear factor of activated T-cells, cytoplasmic 1 isoform X1 [K04446]
- 125904677: catenin beta 1 [K02105]
- csnk2b (125904711): casein kinase II subunit beta [K03115]
- smad10a (125904836): mothers against decapentaplegic homolog 4 isoform X1 [K04501]
- camk2b2 (125905578): calcium/calmodulin-dependent protein kinase (CaM kinase) II [K04515; EC 2.7.11.17]
- smad4a (125905617): mothers against decapentaplegic homolog 4a [K04501]
- ccnd3 (125905662): G1/S-specific cyclin-D3 isoform X1 [K10152]
- 125905690: transcription factor 7-like 1-B [K04490]
- ppp3ccb (125905692): protein phosphatase 3, catalytic subunit, gamma isozyme, b isoform X1 [K04348; EC 3.1.3.16]
- ror2 (125905794): tyrosine-protein kinase transmembrane receptor ROR2 isoform X1 [K05123; EC 2.7.10.1]
- mapk10 (125905962): mitogen-activated protein kinase 10 isoform X1 [K04440; EC 2.7.11.24]
- june (125906209): junE proto-oncogene, AP-1 transcription factor subunit [K04448]
- apc (125906292): adenomatous polyposis coli protein isoform X1 [K02085]

Compounds on the reference map, across all species
Calcium cation

Name of this pathway: Wnt signaling pathway - Epinephelus fuscoguttatus (brown-marbled grouper)
KEGG pathway efo04310
Class: Environmental Information Processing > Signal transduction

Wnt proteins are secreted morphogens that are required for basic developmental processes, such as cell-fate specification, progenitor-cell proliferation and the control of asymmetric cell division, in many different species and organs. There are at least three different Wnt pathways: the canonical pathway, the planar cell polarity (PCP) pathway and the Wnt/Ca2+ pathway. In the canonical Wnt pathway, the major effect of Wnt ligand binding to its receptor is the stabilization of cytoplasmic beta-catenin through inhibition of the bea-catenin degradation complex. Beta-catenin is then free to enter the nucleus and activate Wnt-regulated genes through its interaction with TCF (T-cell factor) family transcription factors and concomitant recruitment of coactivators. Planar cell polarity (PCP) signaling leads to the activation of the small GTPases RHOA (RAS homologue gene-family member A) and RAC1, which activate the stress kinase JNK (Jun N-terminal kinase) and ROCK (RHO-associated coiled-coil-containing protein kinase 1) and leads to remodelling of the cytoskeleton and changes in cell adhesion and motility. WNT-Ca2+ signalling is mediated through G proteins and phospholipases and leads to transient increases in cytoplasmic free calcium that subsequently activate the kinase PKC (protein kinase C) and CAMKII (calcium calmodulin mediated kinase II) and the phosphatase calcineurin.

Related pathways
- MAPK signaling pathway; Cell cycle; p53 signaling pathway; Ubiquitin mediated proteolysis; TGF-beta signaling pathway; Focal adhesion; Adherens junction
